Organism: Corynebacterium glaucum. Proteins placed by automatic annotation (unreviewed entries).

Sub-pathway: L-glutamate 5-semialdehyde from L-glutamate
Step 1 of 2: glutamate 5-kinase (EC 2.7.2.11). Genes: proB (CGLAU_09680, A0A1Q2HYE4)
  L-glutamate + ATP = L-glutamyl 5-phosphate + ADP [RHEA:14877]
Step 2 of 2: glutamate-5-semialdehyde dehydrogenase (EC 1.2.1.41). Genes: proA (CGLAU_09655, A0A1Q2HYG4)
  L-glutamate 5-semialdehyde + phosphate + NADP(+) = L-glutamyl 5-phosphate + NADPH + H(+) [RHEA:19541]

Sub-pathway: L-proline from L-glutamate 5-semialdehyde
Step 1 of 1: pyrroline-5-carboxylate reductase (EC 1.5.1.2). Genes: proC (CGLAU_01315, A0A1Q2HTT4)
  L-proline + NADP(+) = (S)-1-pyrroline-5-carboxylate + NADPH + 2 H(+) [RHEA:14109]
  L-proline + NAD(+) = (S)-1-pyrroline-5-carboxylate + NADH + 2 H(+) [RHEA:14105]

Pathway: L-proline biosynthesis (amino-acid biosynthesis) in Corynebacterium glaucum.
